Organism: Homo sapiens
Evidence: text mining, prediction, high-throughput screens or automatic expansion of pathway diagrams; not curated as such by hand

Text-mined or predicted regulation:
BHLHE41 (Class E basic helix-loop-helix protein 41) represses transcription of [this gene product] [ExTRI, GEREDB; PMID 14672706, 15066123]
ZNF263 (Zinc finger protein 263) regulates transcription of [this gene product] [ENCODE-proximal, PAZAR, DoRothEA confidence D; PMID 19887448]
Transcription factors without a cited paper, each regulates transcription of [this gene product]: ARID2, BHLHE40, KLF13, KLF5, MAZ, NFYB, NRF1, RFX5, SIX5, SOX9, SP1, TEAD2, USF1 [ReMap, DoRothEA confidence D]; CTCF, E2F4, EGR1, ETS1, FOS, HNF4A, MITF, STAT1, TFAP2C [PAZAR, DoRothEA confidence D]; E2F6, EP300, MAX [ENCODE-proximal]; USF2 [ARACNe-GTEx, ReMap, DoRothEA confidence C]

Target: DBP
Identifier: Q10586
Protein name: D site-binding protein